Pathway: Fatty acid degradation - Dokdonia sp. 4H-3-7-5
KEGG pathway kdi00071
Organism: Dokdonia sp. 4H-3-7-5 (Prokaryotes > Bacteria > Bacteroidota > Dokdonia)
Derived from the reference map by orthology, which does not show that the pathway is active here.
Class: Metabolism > Lipid metabolism

## Reactions
(S)-3-Hydroxyhexadecanoyl-CoA <=> 3-Oxopalmitoyl-CoA. (S)-3-Hydroxyhexadecanoyl-CoA + NAD+ <=> 3-Oxopalmitoyl-CoA + NADH + H+ (R04737, EC 1.1.1.35). Catalysed by 3-hydroxyacyl-CoA dehydrogenase: Krodi_2825.
3-Oxopalmitoyl-CoA <=> Tetradecanoyl-CoA + Acetyl-CoA. Tetradecanoyl-CoA + Acetyl-CoA <=> CoA + 3-Oxopalmitoyl-CoA (R03991, EC 2.3.1.16). Catalysed by acetyl-CoA acyltransferase: Krodi_2827.
(S)-3-Hydroxytetradecanoyl-CoA <=> 3-Oxotetradecanoyl-CoA. (S)-3-Hydroxytetradecanoyl-CoA + NAD+ <=> 3-Oxotetradecanoyl-CoA + NADH (R04739, EC 1.1.1.35). Catalysed by 3-hydroxyacyl-CoA dehydrogenase: Krodi_2825.
3-Oxotetradecanoyl-CoA <=> Lauroyl-CoA + Acetyl-CoA. Lauroyl-CoA + Acetyl-CoA <=> CoA + 3-Oxotetradecanoyl-CoA (R03858, EC 2.3.1.16). Catalysed by acetyl-CoA acyltransferase: Krodi_2827.
(S)-3-Hydroxydodecanoyl-CoA <=> 3-Oxododecanoyl-CoA. (S)-3-Hydroxydodecanoyl-CoA + NAD+ <=> 3-Oxododecanoyl-CoA + NADH + H+ (R04741, EC 1.1.1.35). Catalysed by 3-hydroxyacyl-CoA dehydrogenase: Krodi_2825.
3-Oxododecanoyl-CoA <=> Decanoyl-CoA + Acetyl-CoA. Decanoyl-CoA + Acetyl-CoA <=> CoA + 3-Oxododecanoyl-CoA (R04742, EC 2.3.1.16). Catalysed by acetyl-CoA acyltransferase: Krodi_2827.
(S)-Hydroxydecanoyl-CoA <=> 3-Oxodecanoyl-CoA. (S)-Hydroxydecanoyl-CoA + NAD+ <=> 3-Oxodecanoyl-CoA + NADH + H+ (R04743, EC 1.1.1.35). Catalysed by 3-hydroxyacyl-CoA dehydrogenase: Krodi_2825.
3-Oxodecanoyl-CoA <=> Octanoyl-CoA + Acetyl-CoA. Octanoyl-CoA + Acetyl-CoA <=> CoA + 3-Oxodecanoyl-CoA (R03778, EC 2.3.1.16). Catalysed by acetyl-CoA acyltransferase: Krodi_2827.
(S)-3-Hydroxyoctanoyl-CoA <=> 3-Oxooctanoyl-CoA. (S)-3-Hydroxyoctanoyl-CoA + NAD+ <=> 3-Oxooctanoyl-CoA + NADH + H+ (R04745, EC 1.1.1.35). Catalysed by 3-hydroxyacyl-CoA dehydrogenase: Krodi_2825.
3-Oxooctanoyl-CoA <=> Hexanoyl-CoA + Acetyl-CoA. Hexanoyl-CoA + Acetyl-CoA <=> CoA + 3-Oxooctanoyl-CoA (R04747, EC 2.3.1.16). Catalysed by acetyl-CoA acyltransferase: Krodi_2827.
(S)-Hydroxyhexanoyl-CoA <=> 3-Oxohexanoyl-CoA. (S)-Hydroxyhexanoyl-CoA + NAD+ <=> 3-Oxohexanoyl-CoA + NADH + H+ (R04748, EC 1.1.1.35). Catalysed by 3-hydroxyacyl-CoA dehydrogenase: Krodi_2825.
3-Oxohexanoyl-CoA <=> Butanoyl-CoA + Acetyl-CoA. Acetyl-CoA + Butanoyl-CoA <=> CoA + 3-Oxohexanoyl-CoA (R01177, EC 2.3.1.16, 2.3.1.9). Catalysed by acetyl-CoA C-acetyltransferase: Krodi_2740; acetyl-CoA acyltransferase: Krodi_2827.
(S)-3-Hydroxybutanoyl-CoA <=> Acetoacetyl-CoA. (S)-3-Hydroxybutanoyl-CoA + NAD+ <=> Acetoacetyl-CoA + NADH + H+ (R01975, EC 1.1.1.35). Catalysed by 3-hydroxyacyl-CoA dehydrogenase: Krodi_2825.
Acetoacetyl-CoA <=> Acetyl-CoA. 2 Acetyl-CoA <=> CoA + Acetoacetyl-CoA (R00238, EC 2.3.1.16, 2.3.1.9). Catalysed by acetyl-CoA C-acetyltransferase: Krodi_2740; acetyl-CoA acyltransferase: Krodi_2827.
Hexadecanoic acid <=> Palmitoyl-CoA. ATP + Hexadecanoic acid + CoA <=> AMP + Palmitoyl-CoA + Diphosphate (R01280, EC 6.2.1.3). Catalysed by long-chain-fatty-acid---CoA ligase: Krodi_2733, Krodi_0956.
Glutaryl-CoA => Crotonoyl-CoA. Glutaryl-CoA + FAD <=> FADH2 + Crotonoyl-CoA + CO2 (R02487, EC 1.3.8.6). Catalysed by glutaryl-CoA dehydrogenase: Krodi_0845.
Aldehyde <=> Fatty acid. Aldehyde + NAD+ + H2O <=> Fatty acid + NADH + H+ (R00631, EC 1.2.1.3). Catalysed by aldehyde dehydrogenase (NAD+): Krodi_0337.

## Modules complete in this genome
beta-Oxidation, acyl-CoA synthesis (M00086)
